Organism: Simkaniaceae bacterium, genome GCA_018399055.1 (Chlamydiota); 1 of 4 orthologous groups of one pathway present.

- ProC, Pyrroline-5-carboxylate reductase (COG0345; EC 1.5.1.2): KFB95_04970 (QVL54674.1, 260 aa)
  (1) L-proline + NAD(+) = (S)-1-pyrroline-5-carboxylate + NADH + 2 H(+). (2) L-proline + NADP(+) = (S)-1-pyrroline-5-carboxylate + NADPH + 2 H(+)
Not found in this genome: ProB (COG0263), ProA (COG0014), OCDMu (COG2423)

Pathway or system: Proline biosynthesis.
